Tryptophan metabolism in Anopheles gambiae str. PEST
Subsystem of Path2Models BMID000000141627, a genome-scale metabolic model of Anopheles gambiae str. PEST. It holds 29 reactions and 27 genes.
The model assigns no subsystems; reactions are grouped by the KEGG pathway of their KEGG reaction, so a group may be only a fragment of its pathway. Arrows are two-way because the pipeline did not curate directions.

- H2O + crotonoyl-CoA(4-) <=> (S)-3-hydroxybutanoyl-CoA(4-) in the intracellular. (S)-3-Hydroxybutanoyl-CoA hydro-lyase (EC 4.2.1.-, 4.2.1.116, 4.2.1.17, 4.2.1.55), encoded by AgaP_AGAP007784 or AgaP_AGAP011833.
- CoA + acetoacetyl-CoA(4-) <=> 2 acetyl-CoA(4-) in the intracellular. Acetyl-CoA:acetyl-CoA C-acetyltransferase (EC 2.3.1.16, 2.3.1.9), encoded by AgaP_AGAP001318 or AgaP_AGAP011329.
- H(+) + CoA + N-acetylserotonin <=> acetyl-CoA(4-) + serotonin in the intracellular. Acetyl-CoA:aralkylamine N-acetyltransferase (EC 2.3.1.5, 2.3.1.87), no gene assigned.
- H(+) + 5-hydroxy-L-tryptophan zwitterion <=> CO(2) + serotonin in the intracellular. 5-Hydroxy-L-tryptophan decarboxy-lyase (EC 4.1.1.28), encoded by AgaP_AGAP009091 or MetaCyc_GDCH_21909_MONOMER.
- CO(2) + crotonoyl-CoA(4-) + a reduced electron-transfer flavoprotein <=> Electron-transferring flavoprotein + glutaryl-CoA(5-) in the intracellular. Glutaryl-CoA:(acceptor) 2,3-oxidoreductase (decarboxylating) (EC 1.3.8.6, 1.3.99.7), encoded by AgaP_AGAP008501.
- CoA + 2-oxoadipate(2-) + NAD(+) <=> NADH(2-) + CO(2) + glutaryl-CoA(5-) in the intracellular. 2-oxoadipate dehydrogenase complex (EC 1.2.1.52, 1.2.4.2, 1.8.1.4, 2.3.1.61), encoded by AgaP_AGAP006366.
- H(+) + 5-hydroxy-L-kynurenine <=> CO(2) + 5-hydroxykynurenamine in the intracellular. 5-Hydroxykynurenamine decarboxy-lyase (EC 4.1.1.28), encoded by AgaP_AGAP009091.
- H2O + 5-hydroxykynurenamine + dioxygen <=> NH4(+) + H2O + hydrogen peroxide + quinoline-4,6-diol in the intracellular. 5-Hydroxykynurenamine:oxygen oxidoreductase(deaminating)(flavin-containing) (EC 1.4.3.4), encoded by AgaP_AGAP011321.
- dioxygen + 3-Hydroxykynurenamine <=> NH4(+) + hydrogen peroxide + quinoline-4,8-diol in the intracellular. 3-Hydroxykynurenamine:oxygen oxidoreductase(deaminating)(flavin-containing) (EC 1.4.3.4), encoded by AgaP_AGAP011321.
- H(+) + H2O + serotonin + dioxygen <=> H(+) + (5-hydroxyindol-3-yl)acetaldehyde + NH4(+) + hydrogen peroxide in the intracellular. 5-Hydroxytryptamine:oxygen oxidoreductase(deaminating)(flavin-containing) (EC 1.4.3.21, 1.4.3.22, 1.4.3.4), encoded by AgaP_AGAP011321 or MetaCyc_GDCH_24267_MONOMER.
- 2 H(+) + NADH(2-) + (5-hydroxyindol-3-yl)acetate <=> (5-hydroxyindol-3-yl)acetaldehyde + H2O + NAD(+) in the intracellular. 5-Hydroxyindoleacetaldehyde:NAD+ oxidoreductase (EC 1.2.1.3), encoded by AgaP_AGAP000881 or AgaP_AGAP003578 or AgaP_AGAP003652 or MetaCyc_GDCH_28561_MONOMER or MetaCyc_GDCH_28650_MONOMER.
- H(+) + (5-hydroxyindol-3-yl)acetate + hydrogen peroxide <=> (5-hydroxyindol-3-yl)acetaldehyde + H2O + dioxygen in the intracellular. 5-hydroxyindoleacetaldehyde:oxygen oxidoreductase (EC 1.2.3.1), encoded by AgaP_AGAP000881 or AgaP_AGAP003578 or AgaP_AGAP003652.
- 2 H(+) + 2 hydrogen peroxide + 2 superoxide + Cinnavalininate <=> 2 3-hydroxyanthranilate + 4 dioxygen in the intracellular. R02670 (EC 1.11.1.21, 1.11.1.6), encoded by AgaP_AGAP004904.
- H(+) + cis,cis-2-amino-3-(3-oxoprop-1-enyl)but-2-enedioate <=> 3-hydroxyanthranilate + dioxygen in the intracellular. 3-Hydroxyanthranilate:oxygen 3,4-oxidoreductase (decyclizing) (EC 1.13.11.6), no gene assigned.
- H2O + 3-hydroxy-L-kynurenine zwitterion <=> H(+) + L-alanine zwitterion + 3-hydroxyanthranilate in the intracellular. 3-Hydroxy-L-kynurenine hydrolase (EC 3.7.1.3), no gene assigned.
- H2O + NADP(+) + 3-hydroxy-L-kynurenine zwitterion <=> H(+) + L-kynurenine zwitterion + dioxygen + NADPH in the intracellular. L-Kynurenine,NADPH:oxygen oxidoreductase (3-hydroxylating) (EC 1.14.13.9), encoded by AgaP_AGAP005948 or MetaCyc_GDCH_31450_MONOMER.
- H(+) + L-kynurenine zwitterion + formate <=> N-formyl-L-kynurenine zwitterion + H2O in the intracellular. N-Formyl-L-kynurenine amidohydrolase (EC 3.5.1.9), encoded by AgaP_AGAP009433.
- dioxygen + L-tryptophan zwitterion <=> N-formyl-L-kynurenine zwitterion in the intracellular. L-tryptophan:oxygen 2,3-oxidoreductase (decyclizing) (EC 1.13.11.11, 1.13.11.52), encoded by AgaP_AGAP002721.
- 2-oxoglutarate + L-kynurenine zwitterion <=> 4-(2-aminophenyl)-2,4-dioxobutanoate + L-glutamate in the intracellular. L-Kynurenine:2-oxoglutarate aminotransferase (EC 2.6.1.7), encoded by AgaP_AGAP011158 or MetaCyc_GDCH_24101_MONOMER.
- 2-oxoglutarate + 3-hydroxy-L-kynurenine zwitterion <=> 4-(2-amino-3-hydroxyphenyl)-2,4-dioxobutanoate + L-glutamate in the intracellular. 3-Hydroxy-L-kynurenine:2-oxoglutarate aminotransferase (EC 2.6.1.7), encoded by AgaP_AGAP011158 or MetaCyc_GDCH_24101_MONOMER.
- 5,6,7,8-tetrahydrobiopterin + dioxygen + L-tryptophan zwitterion <=> H2O + D-erythro-7,8-dihydrobiopterin + 5-hydroxy-L-tryptophan zwitterion in the intracellular. L-Tryptophan,tetrahydrobiopterin:oxygen oxidoreductase (5-hydroxylating) (EC 1.14.16.4), encoded by AgaP_AGAP006020.
- H(+) + H2O + dioxygen + tryptaminium <=> H(+) + NH4(+) + hydrogen peroxide + indole-3-acetaldehyde in the intracellular. Tryptamine:oxygen oxidoreductase(deaminating) (EC 1.4.3.21, 1.4.3.22, 1.4.3.4), encoded by AgaP_AGAP011321 or MetaCyc_GDCH_24267_MONOMER.
- H2O + indole-3-acetaldehyde + NAD(+) <=> 2 H(+) + NADH(2-) + indole-3-acetate in the intracellular. Indole-3-acetaldehyde:NAD+ oxidoreductase (EC 1.2.1.3), encoded by AgaP_AGAP000881 or AgaP_AGAP003578 or AgaP_AGAP003652 or MetaCyc_GDCH_28561_MONOMER or MetaCyc_GDCH_28650_MONOMER.
- H2O + an oxidized flavoprotein + 6-hydroxymelatonin <=> melatonin + a reduced flavoprotein + dioxygen in the intracellular. substrate,reduced-flaboprotein:oxygen oxidoreductase (RH-hydroxylating or -epoxidizing) (EC 1.14.14.1), encoded by MetaCyc_GDCH_19451_MONOMER or MetaCyc_GDCH_25256_MONOMER or MetaCyc_GDCH_25257_MONOMER or MetaCyc_GDCH_25258_MONOMER.
- H(+) + melatonin + S-adenosyl-L-homocysteine <=> S-adenosyl-L-methionine + N-acetylserotonin in the intracellular. S-Adenosyl-L-homocysteine:N-acetylserotonin O-methyltransferase (EC 2.1.1.4), no gene assigned.
- H(+) + L-tryptophan zwitterion <=> CO(2) + tryptaminium in the intracellular. L-Tryptophan decarboxy-lyase (EC 4.1.1.28), encoded by AgaP_AGAP009091 or MetaCyc_GDCH_21909_MONOMER.
- H2O + N-formylanthranilate <=> H(+) + anthranilate + formate in the intracellular. N-Formylanthranilate amidohydrolase (EC 3.5.1.9), encoded by AgaP_AGAP009433.
- H2O + 5-hydroxy-N-formylkynurenine <=> H(+) + 5-hydroxy-L-kynurenine + formate in the intracellular. Aryl-formylamine amidohydrolase (EC 3.5.1.9), encoded by AgaP_AGAP009433.
- H2O + quinolinate(2-) <=> cis,cis-2-amino-3-(3-oxoprop-1-enyl)but-2-enedioate in the intracellular. R04293, no gene assigned.

Genes: AgaP_AGAP007784, AgaP_AGAP011833, AgaP_AGAP001318, AgaP_AGAP011329, AgaP_AGAP008501, AgaP_AGAP004904, AgaP_AGAP011321, AgaP_AGAP009091, MetaCyc_GDCH_21909_MONOMER, AgaP_AGAP009433, AgaP_AGAP006366, AgaP_AGAP005948, MetaCyc_GDCH_31450_MONOMER, AgaP_AGAP002721, AgaP_AGAP006020, AgaP_AGAP011158, MetaCyc_GDCH_24101_MONOMER, MetaCyc_GDCH_24267_MONOMER, AgaP_AGAP000881, AgaP_AGAP003578, AgaP_AGAP003652, MetaCyc_GDCH_28561_MONOMER, MetaCyc_GDCH_28650_MONOMER, MetaCyc_GDCH_19451_MONOMER, MetaCyc_GDCH_25256_MONOMER, MetaCyc_GDCH_25257_MONOMER, MetaCyc_GDCH_25258_MONOMER